Peptidoglycan biosynthesis in Hafnia paralvei

Class: Cell wall biogenesis. Proteins placed by automatic annotation (unreviewed entries).

Member: D-alanine--D-alanine ligase (EC 6.3.2.4). Genes: ddl (CJD50_10415, A0A2A2ME79)
  2 D-alanine + ATP = D-alanyl-D-alanine + ADP + phosphate + H(+) [RHEA:11224]
Member: UDP-N-acetylmuramate dehydrogenase (EC 1.3.1.98). Genes: murB (CJD50_22485, A0A2A2M6F0)
  UDP-N-acetyl-alpha-D-muramate + NADP(+) = UDP-N-acetyl-3-O-(1-carboxyvinyl)-alpha-D-glucosamine + NADPH + H(+) [RHEA:12248]
Member: glutamate racemase (EC 5.1.1.3). Genes: murI (CJD50_17870, A0A2A2M8V8)
  L-glutamate = D-glutamate [RHEA:12813]
Member: UDP-N-acetylmuramoyl-L-alanine--D-glutamate ligase (EC 6.3.2.9). Genes: murD (CJD50_10435, A0A2A2MD44)
  UDP-N-acetyl-alpha-D-muramoyl-L-alanine + D-glutamate + ATP = UDP-N-acetyl-alpha-D-muramoyl-L-alanyl-D-glutamate + ADP + phosphate + H(+) [RHEA:16429]
Member: UDP-N-acetylglucosamine 1-carboxyvinyltransferase (EC 2.5.1.7). Genes: murA (CJD50_15325, A0A2A2MAS6)
  phosphoenolpyruvate + UDP-N-acetyl-alpha-D-glucosamine = UDP-N-acetyl-3-O-(1-carboxyvinyl)-alpha-D-glucosamine + phosphate [RHEA:18681]
Member: UDP-N-acetylmuramate--L-alanine ligase (EC 6.3.2.8). Genes: murC (CJD50_10420, A0A2A2ME77)
  UDP-N-acetyl-alpha-D-muramate + L-alanine + ATP = UDP-N-acetyl-alpha-D-muramoyl-L-alanine + ADP + phosphate + H(+) [RHEA:23372]
Member: UDP-N-acetylmuramoyl-L-alanyl-D-glutamate--2,6-diaminopimelate ligase (EC 6.3.2.13). Genes: murE (CJD50_10450, A0A2A2MD60)
  UDP-N-acetyl-alpha-D-muramoyl-L-alanyl-D-glutamate + meso-2,6-diaminopimelate + ATP = UDP-N-acetyl-alpha-D-muramoyl-L-alanyl-gamma-D-glutamyl-meso-2,6-diaminopimelate + ADP + phosphate + H(+) [RHEA:23676]
Member: peptidoglycan glycosyltransferase (EC 2.4.99.28). Genes: CJD50_21335 (A0A2A2M6U9), mtgA (CJD50_15420, A0A2A2MB00), CJD50_11505 (A0A2A2MBS0), mrcB (CJD50_10200, A0A2A2MDS1), ftsW (CJD50_10430, A0A2A2MEJ0), mrdB (CJD50_01190, A0A2A2MGN3)
  [GlcNAc-(1->4)-Mur2Ac(oyl-L-Ala-gamma-D-Glu-L-Lys-D-Ala-D-Ala)](n)-di-trans,octa-cis-undecaprenyl diphosphate + beta-D-GlcNAc-(1->4)-Mur2Ac(oyl-L-Ala-gamma-D-Glu-L-Lys-D-Ala-D-Ala)-di-trans,octa-cis-undecaprenyl diphosphate = [GlcNAc-(1->4)-Mur2Ac(oyl-L-Ala-gamma-D-Glu-L-Lys-D-Ala-D-Ala)](n+1)-di-trans,octa-cis-undecaprenyl diphosphate + di-trans,octa-cis-undecaprenyl diphosphate + H(+) [RHEA:23708]
Member: UDP-N-acetylmuramoyl-tripeptide--D-alanyl-D-alanine ligase (EC 6.3.2.10). Genes: murF (CJD50_10445, A0A2A2MDA5)
  D-alanyl-D-alanine + UDP-N-acetyl-alpha-D-muramoyl-L-alanyl-gamma-D-glutamyl-meso-2,6-diaminopimelate + ATP = UDP-N-acetyl-alpha-D-muramoyl-L-alanyl-gamma-D-glutamyl-meso-2,6-diaminopimeloyl-D-alanyl-D-alanine + ADP + phosphate + H(+) [RHEA:28374]
Member: phospho-N-acetylmuramoyl-pentapeptide-transferase (EC 2.7.8.13). Genes: mraY (CJD50_10440, A0A2A2MDK6)
  UDP-N-acetyl-alpha-D-muramoyl-L-alanyl-gamma-D-glutamyl-meso-2,6-diaminopimeloyl-D-alanyl-D-alanine + di-trans,octa-cis-undecaprenyl phosphate = di-trans,octa-cis-undecaprenyl diphospho-N-acetyl-alpha-D-muramoyl-L-alanyl-D-glutamyl-meso-2,6-diaminopimeloyl-D-alanyl-D-alanine + UMP [RHEA:28386]
Member: undecaprenyldiphospho-muramoylpentapeptide beta-N-acetylglucosaminyltransferase (EC 2.4.1.227). Genes: murG (CJD50_10425, A0A2A2MDH3)
  di-trans,octa-cis-undecaprenyl diphospho-N-acetyl-alpha-D-muramoyl-L-alanyl-D-glutamyl-meso-2,6-diaminopimeloyl-D-alanyl-D-alanine + UDP-N-acetyl-alpha-D-glucosamine = di-trans,octa-cis-undecaprenyl diphospho-[N-acetyl-alpha-D-glucosaminyl-(1->4)]-N-acetyl-alpha-D-muramoyl-L-alanyl-D-glutamyl-meso-2,6-diaminopimeloyl-D-alanyl-D-alanine + UDP + H(+) [RHEA:31227]
Other members. Genes: mrdA (CJD50_19555, A0A2A2M7Y2), CJD50_14740 (A0A2A2MBN1), CJD50_09710 (A0A2A2MD39), ftsI (CJD50_10455, A0A2A2MDN4), CJD50_07790 (A0A2A2MF92), CJD50_01180 (A0A2A2MGN4), CJD50_02645 (A0A2A2MHH6), mrdA (CJD50_01195, A0A2A2MHK7), CJD50_03130 (A0A2A2MHS6), ftsI (CJD50_03955, A0A2A2MI32), mviN (CJD50_04695, A0A2A2MJ51)
